Organism: Setaria viridis
Source: MapMan bin assignment (PLAZA 5.0)

Hibernation-promoting factor (1):
- LOC117838225 (ribosome-binding factor PSRP1, chloroplastic)

Biogenesis factor (1):
LOC117849621

Biogenesis factor (1):
LOC117846876

Biogenesis factor (2):
LOC117864006, Sevir.7G076066

Biogenesis factor (1):
LOC117861758

Biogenesis factor (1):
LOC117852912

Biogenesis GTPase (1):
LOC117847597

MapMan bin: Protein biosynthesis > organelle machinery > plastidial ribosome > plastidial ribosome-associated proteins
Identifier: 17.7.2.3
Parent bin: Protein biosynthesis > organelle machinery > plastidial ribosome
Child terms with annotated genes: Protein biosynthesis > organelle machinery > plastidial ribosome > plastidial ribosome-associated proteins > hibernation-promoting factor (PSRP1) (1); Protein biosynthesis > organelle machinery > plastidial ribosome > plastidial ribosome-associated proteins > ribosome biogenesis factor (PAC) (1); Protein biosynthesis > organelle machinery > plastidial ribosome > plastidial ribosome-associated proteins > ribosome biogenesis factor (CRASS) (1); Protein biosynthesis > organelle machinery > plastidial ribosome > plastidial ribosome-associated proteins > ribosome biogenesis factor (RsgA) (2); Protein biosynthesis > organelle machinery > plastidial ribosome > plastidial ribosome-associated proteins > ribosome biogenesis factor (CGL20) (1); Protein biosynthesis > organelle machinery > plastidial ribosome > plastidial ribosome-associated proteins > ribosome biogenesis factor (RBF1) (1); Protein biosynthesis > organelle machinery > plastidial ribosome > plastidial ribosome-associated proteins > ribosome biogenesis GTPase (RgbA) (1)
